# Kpna1
Organism: Rattus norvegicus (translated from human by orthology)
Identifier: A0A8I6AKK8

Regulation collected from pathway and interaction resources:
1. Nup50 activates Kpna1 [HINT, HuRI, IntAct, Wang; PMID 22130666, 26496610, 33961781, 35271311, 25416956, 31515488, 32296183]
2. A6J711 activates Kpna1 [HINT, Wang; PMID 26496610, 33961781, 35271311]
3. A0A8I6GCP2 acts on Kpna1 [PhosphoPoint, SPIKE; PMID 12062430]
4. A6HDR3 acts on Kpna1 [PhosphoPoint, SPIKE; PMID 16713569]
5. Signalling regulators without a cited paper, each activates Kpna1: A0A8I5XWH8, A6J0D1, A6K571, Aaas, Nup188, Nup205, Nup210, Nup214, Nup35, Nup43, Nup85, Nup88, Nup93, Nup98, Seh1l, Tpr [Wang]
6. Signalling regulators without a cited paper, each acts on Kpna1: Chek1 [PhosphoSite, iPTMnet]
7. A0A0G2JSI8 regulates transcription of Kpna1 [HTRIdb; PMID 20610535]
8. A6IUK8 regulates transcription of Kpna1 [HTRIdb; PMID 21245298]
9. A6JIQ4 induces transcription of Kpna1 [TRRUST, DoRothEA confidence D; PMID 21131446]
10. Binding partners, no direction known: A0A8I6A7P3 [HPRD, SPIKE; PMID 11824786, 16713569]; A0A8I6AFW8 [HPRD, SPIKE; PMID 11824786, 16713569]; A6HNM3 [HINT, HPRD, Lit-BM-17, SPIKE; PMID 19118899, 8052633, 8777717, 16713569]; A6IX67 [HINT, HuRI, IntAct; PMID 26496610, 35271311, 32296183]; A6KLP6 [HPRD, SPIKE; PMID 11824786, 16713569]; Anp32a [HINT, HPRD, SPIKE; PMID 35271311, 16713569]; Anp32b [HINT, HuRI, IntAct; PMID 35271311, 21988832, 25416956, 32296183]; H2bc4 [HPRD, SPIKE; PMID 11824786, 16713569]; H2bc4 [HPRD, SPIKE; PMID 11824786, 16713569]; H3c13 [HPRD, SPIKE; PMID 11824786, 16713569]; Hist1h2bo [HPRD, SPIKE; PMID 11824786, 16713569]; Lef1 [HPRD, SPIKE; PMID 8631802, 16713569]; Lmo4 [HPRD, SPIKE; PMID 15231748, 16713569]; Lyar [HINT, SPIKE; PMID 17353931, 33961781]; Pax5 [HPRD, SPIKE; PMID 10748034, 16713569]; Polr3c [HINT, HuRI, IntAct; PMID 33961781, 32296183]; Runx1t1 [HPRD, SPIKE; PMID 10951564, 16713569]; Srp19 [HPRD, SPIKE; PMID 11682607, 16713569]; Taf9 [HPRD, IntAct, SPIKE; PMID 16713569, 25416956]; Ubr5 [HPRD, Lit-BM-17; PMID 12011095]